UDP-N-acetyl-alpha-D-glucosamine biosynthesis in Nelumbo nucifera

Class: Nucleotide-sugar biosynthesis. Proteins placed by automatic annotation (unreviewed entries).

Sub-pathway: N-acetyl-alpha-D-glucosamine 1-phosphate from alpha-D-glucosamine 6-phosphate (route I)
Step 1 of 2: glucosamine-phosphate N-acetyltransferase (EC 2.3.1.4). Genes: LOC104607671 (A0A1U8AUA1), HUJ06_030301 (A0A822Y9Q8)
  D-glucosamine 6-phosphate + acetyl-CoA = N-acetyl-D-glucosamine 6-phosphate + CoA + H(+) [RHEA:10292]
Step 2 of 2: phosphoacetylglucosamine mutase (EC 5.4.2.3). Genes: HUJ06_019664 (A0A822XGH1)
  N-acetyl-alpha-D-glucosamine 1-phosphate = N-acetyl-D-glucosamine 6-phosphate [RHEA:23804]

Not placed at a step:
Other members. Genes: LOC104588383 (A0A1U7YVU7)
